Lipopolysaccharide biosynthesis in Pseudohalioglobus lutimaris

Class: Bacterial outer membrane biogenesis. Proteins placed by automatic annotation (unreviewed entries).

Member: 3-deoxy-8-phosphooctulonate synthase (EC 2.5.1.55). Genes: kdsA (C0039_14125, A0A2N5X0S1)
  D-arabinose 5-phosphate + phosphoenolpyruvate + H2O = 3-deoxy-alpha-D-manno-2-octulosonate-8-phosphate + phosphate [RHEA:14053]
